Polypeptide chain elongation in Branchiibius hedensis

Class: Protein biosynthesis. Proteins placed by automatic annotation (unreviewed entries).

Other members. Genes: efp (SAMN04489750_1470, A0A2Y8ZWA3)
